# Cell wall organisation > pectin > rhamnogalacturonan I > modification and degradation > beta-galactosidase (BGAL)

Organism: Zea mays
Source: MapMan bin assignment (MapMan store resource 537)

Genes assigned to this bin (11):
- LOC100191631 (beta-galactosidase)
- LOC100194296 (uncharacterized LOC100194296)
- LOC100272556 (Beta-galactosidase 1)
- LOC100274607 (beta-galactosidase 15)
- LOC100382034 (beta-galactosidase)
- LOC100382452 (uncharacterized LOC100382452)
- LOC100383352 (Beta-galactosidase 11)
- LOC100384558 (uncharacterized LOC100384558)
- LOC103635629 (beta-galactosidase 7)
- LOC103639582 (beta-galactosidase 5)
- LOC103654804 (beta-galactosidase 4)

Identifier: 21.3.2.2.3
Parent bin: Cell wall organisation > pectin > rhamnogalacturonan I > modification and degradation
